N-acetylneuraminate degradation in Nocardia uniformis

Class: Amino-sugar metabolism. Proteins placed by automatic annotation (unreviewed entries).

Sub-pathway: D-fructose 6-phosphate from N-acetylneuraminate
Step 5 of 5: glucosamine-6-phosphate deaminase (EC 3.5.99.6). Genes: nagB (HLB23_36015, A0A849CBV3)
  alpha-D-glucosamine 6-phosphate + H2O = beta-D-fructose 6-phosphate + NH4(+) [RHEA:12172]
